A KEGG organism pathway
Organism: Planococcus kocurii (Prokaryotes > Bacteria > Bacilli > Planococcus)
Derived from the reference map by orthology, which does not show that the pathway is active here.

[Interactions and regulation (reference wiring, genes placed by orthology)]
  AUO94_08495 [ptsI] activates AUO94_07040 [ptsH]/AUO94_08500 [ptsH]/AUO94_14005 [ptsH] by phosphorylation.
  AUO94_07040 [ptsH]/AUO94_08500 [ptsH]/AUO94_14005 [ptsH] activates AUO94_14025 [nagE], AUO94_01570 [malX], AUO94_14040 [scrA], the complex of AUO94_07025 [celB] + AUO94_07035 [celA] + celC, AUO94_00685 [mtlA], the complex of AUO94_12885 [ulaA] + AUO94_12890 [ulaB] and AUO94_00710 [ptsG] by phosphorylation.
  AUO94_00710 [ptsG] is linked to D-Glucose 6-phosphate (relation type not given).
  AUO94_14025 [nagE] is linked to N-Acetyl-D-glucosamine 6-phosphate (relation type not given).
  AUO94_01570 [malX] is linked to Maltose 6'-phosphate/D-Glucose 6-phosphate (relation type not given).
  AUO94_14040 [scrA] is linked to Sucrose 6-phosphate (relation type not given).
  AUO94_00685 [mtlA] is linked to D-Mannitol 1-phosphate (relation type not given).
  The complex of AUO94_12885 [ulaA] + AUO94_12890 [ulaB] is linked to L-Ascorbate 6-phosphate (relation type not given).
  The complex of AUO94_07025 [celB] + AUO94_07035 [celA] + celC is linked to N,N'-Diacetylchitobiose 6'-phosphate/6-Phospho-beta-D-glucosyl-(1,4)-D-glucose (relation type not given).
  AUO94_07040 [ptsH]/AUO94_08500 [ptsH]/AUO94_14005 [ptsH] activates AUO94_08515 [fruA] by phosphorylation.
  AUO94_08510 [fruK] is linked to beta-D-Fructose 1,6-bisphosphate (relation type not given).
  N-Acetyl-D-glucosamine is linked to AUO94_14025 [nagE] (relation type not given).
  Maltose/D-Glucose is linked to AUO94_01570 [malX] (relation type not given).
  D-Glucose/D-Glucoside is linked to AUO94_00710 [ptsG] (relation type not given).
  Sucrose is linked to AUO94_14040 [scrA] (relation type not given).
  Mannitol is linked to AUO94_00685 [mtlA] (relation type not given).
  Ascorbate is linked to the complex of AUO94_12885 [ulaA] + AUO94_12890 [ulaB] (relation type not given).
  Cellobiose/Chitobiose is linked to the complex of AUO94_07025 [celB] + AUO94_07035 [celA] + celC (relation type not given).

[Genes]
  AUO94_08495: phosphoenolpyruvate--protein phosphotransferase [K08483; EC 2.7.3.9]
  AUO94_07040: phosphocarrier protein HPr [K02784]
  AUO94_08500: phosphocarrier protein HPr [K02784]
  AUO94_14005: phosphocarrier protein HPr [K02784]
  AUO94_00710: PTS glucose transporter subunit IICBA [K20118; EC 2.7.1.199]
  AUO94_14025: PTS N-acetyl glucosamine transporter subunit IIABC [K02804; EC 2.7.1.193]
  AUO94_01570: PTS glucose transporter subunit IIB [K02791; EC 2.7.1.199, 2.7.1.208]
  AUO94_14040: PTS sugar transporter subunit IIC [K02810; EC 2.7.1.211]
  AUO94_00685: PTS mannitol transporter subunit IIABC [K02800; EC 2.7.1.197]
  celC (AUO94_07030): PTS cellobiose transporter subunit IIA [K02759; EC 2.7.1.196, 2.7.1.205]
  AUO94_07035: PTS sugar transporter subunit IIB [K02760; EC 2.7.1.196, 2.7.1.205]
  AUO94_07025: PTS lactose transporter subunit IIC [K02761]
  AUO94_12890: PTS lactose transporter subunit IIB [K02822; EC 2.7.1.194]
  AUO94_12885: PTS beta-glucoside transporter subunit IIBC [K03475]
  AUO94_08515: PTS fructose transporter subunit IIA [K02770; EC 2.7.1.202]
  AUO94_08510: 1-phosphofructokinase [K00882; EC 2.7.1.56]

This pathway is Phosphotransferase system (PTS) - Planococcus kocurii.
KEGG pathway pku02060
Class: Environmental Information Processing > Membrane transport
